Peptidoglycan biosynthesis in Leptospira idonii

Class: Cell wall biogenesis. Proteins placed by automatic annotation (unreviewed entries).

Member: D-alanine--D-alanine ligase (EC 6.3.2.4). Genes: ddl (EHS15_15205, A0A4R9LZ18)
  2 D-alanine + ATP = D-alanyl-D-alanine + ADP + phosphate + H(+) [RHEA:11224]
Member: UDP-N-acetylmuramate dehydrogenase (EC 1.3.1.98). Genes: murB (EHS15_06700, A0A4R9M210)
  UDP-N-acetyl-alpha-D-muramate + NADP(+) = UDP-N-acetyl-3-O-(1-carboxyvinyl)-alpha-D-glucosamine + NADPH + H(+) [RHEA:12248]
Member: glutamate racemase (EC 5.1.1.3). Genes: murI (EHS15_09680, A0A4R9LZU9)
  L-glutamate = D-glutamate [RHEA:12813]
Member: UDP-N-acetylmuramoyl-L-alanine--D-glutamate ligase (EC 6.3.2.9). Genes: murD (EHS15_02735, A0A4R9M471)
  UDP-N-acetyl-alpha-D-muramoyl-L-alanine + D-glutamate + ATP = UDP-N-acetyl-alpha-D-muramoyl-L-alanyl-D-glutamate + ADP + phosphate + H(+) [RHEA:16429]
Member: UDP-N-acetylglucosamine 1-carboxyvinyltransferase (EC 2.5.1.7). Genes: murA (EHS15_09945, A0A4R9LY56)
  phosphoenolpyruvate + UDP-N-acetyl-alpha-D-glucosamine = UDP-N-acetyl-3-O-(1-carboxyvinyl)-alpha-D-glucosamine + phosphate [RHEA:18681]
Member: UDP-N-acetylmuramate--L-alanine ligase (EC 6.3.2.8). Genes: murC (EHS15_14630, A0A4R9M1J2)
  UDP-N-acetyl-alpha-D-muramate + L-alanine + ATP = UDP-N-acetyl-alpha-D-muramoyl-L-alanine + ADP + phosphate + H(+) [RHEA:23372]
Member: UDP-N-acetylmuramoyl-L-alanyl-D-glutamate--2,6-diaminopimelate ligase (EC 6.3.2.13). Genes: murE (EHS15_14650, A0A4R9LY35)
  UDP-N-acetyl-alpha-D-muramoyl-L-alanyl-D-glutamate + meso-2,6-diaminopimelate + ATP = UDP-N-acetyl-alpha-D-muramoyl-L-alanyl-gamma-D-glutamyl-meso-2,6-diaminopimelate + ADP + phosphate + H(+) [RHEA:23676]
Member: UDP-N-acetylmuramoyl-tripeptide--D-alanyl-D-alanine ligase (EC 6.3.2.10). Genes: murF (EHS15_14615, A0A4R9LZ04)
  D-alanyl-D-alanine + UDP-N-acetyl-alpha-D-muramoyl-L-alanyl-gamma-D-glutamyl-meso-2,6-diaminopimelate + ATP = UDP-N-acetyl-alpha-D-muramoyl-L-alanyl-gamma-D-glutamyl-meso-2,6-diaminopimeloyl-D-alanyl-D-alanine + ADP + phosphate + H(+) [RHEA:28374]
Member: phospho-N-acetylmuramoyl-pentapeptide-transferase (EC 2.7.8.13). Genes: mraY (EHS15_14645, A0A4R9LYC8)
  UDP-N-acetyl-alpha-D-muramoyl-L-alanyl-gamma-D-glutamyl-meso-2,6-diaminopimeloyl-D-alanyl-D-alanine + di-trans,octa-cis-undecaprenyl phosphate = di-trans,octa-cis-undecaprenyl diphospho-N-acetyl-alpha-D-muramoyl-L-alanyl-D-glutamyl-meso-2,6-diaminopimeloyl-D-alanyl-D-alanine + UMP [RHEA:28386]
Member: undecaprenyldiphospho-muramoylpentapeptide beta-N-acetylglucosaminyltransferase (EC 2.4.1.227). Genes: murG (EHS15_14635, A0A4R9M066)
  di-trans,octa-cis-undecaprenyl diphospho-N-acetyl-alpha-D-muramoyl-L-alanyl-D-glutamyl-meso-2,6-diaminopimeloyl-D-alanyl-D-alanine + UDP-N-acetyl-alpha-D-glucosamine = di-trans,octa-cis-undecaprenyl diphospho-[N-acetyl-alpha-D-glucosaminyl-(1->4)]-N-acetyl-alpha-D-muramoyl-L-alanyl-D-glutamyl-meso-2,6-diaminopimeloyl-D-alanyl-D-alanine + UDP + H(+) [RHEA:31227]
Other members. Genes: murJ (EHS15_16300, A0A4R9LW76)
